# Enzyme classification > EC_2 transferases > EC_2-7 transferase transferring phosphorus-containing group

Organism: Solanum tuberosum
Source: MapMan bin assignment (Mercator4 v7, UniTato)

Genes assigned to this bin (1540):
Soltu.DM.08G006070, Soltu.DM.08G005170, Soltu.DM.06G009750, Soltu.DM.07G021640, Soltu.DM.09G000280, Soltu.DM.03G023960, Soltu.DM.06G018050, Soltu.DM.08G021990, Soltu.DM.01G033890, Soltu.DM.10G019520, Sotub02g024660, Soltu.DM.09G024250, Soltu.DM.07G017200, Soltu.DM.03G000490, Sotub08g016990, Soltu.DM.07G013660, Soltu.DM.03G000330, Soltu.DM.08G019420, Soltu.DM.04G006180, Sotub03g035750, Soltu.DM.03G024920, Soltu.DM.01G004730, Soltu.DM.11G015600, Soltu.DM.11G008440, Soltu.DM.03G024930,
Soltu.DM.02G019670, Soltu.DM.09G026800, Soltu.DM.01G035680, Sotub07g009080, Soltu.DM.01G004910, Soltu.DM.06G017820, Soltu.DM.08G027560, PGSC0003DMG400011932, Soltu.DM.01G002410, Soltu.DM.12G006900, Soltu.DM.09G019450, Soltu.DM.10G025620, Soltu.DM.12G022160, Soltu.DM.02G018160, Sotub02g023150, Soltu.DM.05G012420, Soltu.DM.10G004150, Soltu.DM.01G040740, Soltu.DM.02G003550, Soltu.DM.12G025940, Soltu.DM.04G029560, Soltu.DM.02G006620, Soltu.DM.11G015650, Soltu.DM.01G017530, Soltu.DM.11G018970,
Soltu.DM.04G005830, Soltu.DM.05G009310, Soltu.DM.08G014600, Soltu.DM.09G000820, Soltu.DM.01G047800, Soltu.DM.12G027440, Soltu.DM.03G008500, Soltu.DM.01G027550, Soltu.DM.06G024850, Soltu.DM.01G049430, Soltu.DM.06G028540, Soltu.DM.06G013320, Soltu.DM.06G013570, Soltu.DM.09G005900, Soltu.DM.06G004150, Soltu.DM.11G001150, Soltu.DM.05G003800, Soltu.DM.02G019620, Soltu.DM.02G021030, Soltu.DM.08G018450, Soltu.DM.02G014980, Soltu.DM.03G001070, Soltu.DM.06G005160, Soltu.DM.03G032230, Soltu.DM.07G005320,
Soltu.DM.08G005360, Soltu.DM.07G018600, Soltu.DM.05G011440, Soltu.DM.04G019010, Soltu.DM.08G014590, Soltu.DM.10G001030, Soltu.DM.06G020220, Soltu.DM.09G021310, Soltu.DM.05G003760, Soltu.DM.01G002930, Soltu.DM.01G004570, Soltu.DM.01G038410, Soltu.DM.10G001470, Sotub01g018770, Soltu.DM.02G033160, Soltu.DM.05G019600, Soltu.DM.03G008710, Soltu.DM.05G026880, Soltu.DM.02G017020, Soltu.DM.11G008470, Soltu.DM.12G025290, Soltu.DM.02G032090, Soltu.DM.05G009440, Soltu.DM.10G018120, Soltu.DM.08G014220,
Soltu.DM.09G026690, Soltu.DM.12G025150, Soltu.DM.06G010350, Soltu.DM.10G027890, Soltu.DM.04G024040, Soltu.DM.01G022310, Soltu.DM.07G002550, Soltu.DM.12G001120, Sotub01g017350, Soltu.DM.02G030800, Soltu.DM.10G023310, Soltu.DM.06G032500, Sotub04g011700, Soltu.DM.11G008490, Soltu.DM.02G002690, Soltu.DM.11G018040, Soltu.DM.02G012970, Soltu.DM.04G006770, Soltu.DM.02G010060, Soltu.DM.03G031770, Soltu.DM.03G000100, Soltu.DM.11G025170, Soltu.DM.09G008360, Soltu.DM.02G023260, Soltu.DM.02G014600,
Soltu.DM.06G019630, Soltu.DM.01G037870, Soltu.DM.06G032750, Soltu.DM.10G017760, Soltu.DM.02G007970, Soltu.DM.09G016490, Soltu.DM.09G010290, Soltu.DM.01G047000, Soltu.DM.05G000110, Soltu.DM.03G024360, Soltu.DM.06G028070, Soltu.DM.03G037360, Soltu.DM.07G021320, Soltu.DM.04G003810, Sotub07g006910, Soltu.DM.02G011090, Soltu.DM.02G013960, Soltu.DM.02G010500, Sotub11g012960, Soltu.DM.03G024900, Sotub11g012790, Soltu.DM.01G003450, Soltu.DM.01G042850, Soltu.DM.03G030820, Soltu.DM.02G031860,
Soltu.DM.07G002340, Soltu.DM.09G001610, Soltu.DM.01G042860, Soltu.DM.06G026540, Soltu.DM.06G025300, Soltu.DM.12G005780, Soltu.DM.12G011950, Soltu.DM.08G028240, Soltu.DM.02G021320, Soltu.DM.02G024210, Soltu.DM.10G019750, Soltu.DM.04G006600, Soltu.DM.03G009310, Soltu.DM.07G002380, Soltu.DM.12G011730, Soltu.DM.12G006670, Sotub06g022270, Soltu.DM.11G015800, Soltu.DM.02G015700, Soltu.DM.09G018760, Soltu.DM.11G009960, Soltu.DM.05G003680, Soltu.DM.06G012290, Soltu.DM.10G020750, Soltu.DM.12G022130,
Soltu.DM.11G014930, Soltu.DM.12G022270, Soltu.DM.07G021620, Soltu.DM.07G021000, Soltu.DM.05G003750, Soltu.DM.07G023190, Soltu.DM.11G008510, Soltu.DM.10G021230, Soltu.DM.07G028160, Soltu.DM.01G032330, Soltu.DM.12G026400, Soltu.DM.03G033770, Soltu.DM.01G015110, Soltu.DM.04G004050, Soltu.DM.11G019820, Soltu.DM.11G001530, Soltu.DM.01G026590, Soltu.DM.02G010760, Soltu.DM.07G023310, Soltu.DM.04G010100, Soltu.DM.01G035870, Soltu.DM.01G019000, Soltu.DM.07G026270, Soltu.DM.03G037580, Soltu.DM.02G026090,
Sotub01g017530, Soltu.DM.06G022100, Soltu.DM.10G026880, Soltu.DM.07G017220, Soltu.DM.03G021780, Soltu.DM.07G027700, Soltu.DM.02G033430, Soltu.DM.08G020160, Soltu.DM.08G028030, Soltu.DM.01G034010, Soltu.DM.10G019510, Soltu.DM.11G010360, LOC102603599, Soltu.DM.02G034050, Soltu.DM.06G032780, Soltu.DM.05G014640, Soltu.DM.09G017920, Soltu.DM.03G036610, Soltu.DM.02G015490, Soltu.DM.03G001270, Soltu.DM.12G003010, Soltu.DM.02G029900, Soltu.DM.03G007520, Soltu.DM.12G009040, Soltu.DM.08G014410,
Soltu.DM.09G026840, Soltu.DM.07G006050, Soltu.DM.03G020590, Sotub12g016570, Soltu.DM.06G012020, Soltu.DM.11G005850, Soltu.DM.11G000440, Soltu.DM.03G009280, Soltu.DM.09G030970, Soltu.DM.01G025010, Soltu.DM.04G036750, Soltu.DM.11G014620, Soltu.DM.01G013710, Soltu.DM.02G019130, Soltu.DM.02G011330, Soltu.DM.08G023930, Soltu.DM.02G015640, Soltu.DM.01G051530, Soltu.DM.05G027300, Soltu.DM.07G021260, Soltu.DM.09G024320, Soltu.DM.07G018580, Sotub02g019080, Soltu.DM.03G015670, Soltu.DM.03G035800,
Soltu.DM.08G004640, Soltu.DM.12G015850, Soltu.DM.02G032970, Soltu.DM.07G024150, Soltu.DM.03G000420, Soltu.DM.02G009430, Soltu.DM.09G020170, Soltu.DM.01G023820, Soltu.DM.02G020660, Soltu.DM.09G028420, Soltu.DM.08G020840, Soltu.DM.07G021630, Soltu.DM.02G021000, Soltu.DM.01G045800, Soltu.DM.01G003460, Soltu.DM.01G048540, Soltu.DM.01G029060, Soltu.DM.03G014650, Soltu.DM.08G002820, Soltu.DM.03G001610, Soltu.DM.04G031720, Soltu.DM.07G025140, Soltu.DM.04G032000, Soltu.DM.11G010880, Soltu.DM.02G026650,
Soltu.DM.10G006950, Soltu.DM.05G004980, Soltu.DM.01G024480, Soltu.DM.12G004490, Soltu.DM.12G011300, Soltu.DM.03G037560, Soltu.DM.05G003430, Soltu.DM.07G021890, Soltu.DM.01G017440, Soltu.DM.01G026030, Soltu.DM.11G023760, Soltu.DM.06G011720, Soltu.DM.04G029370, Soltu.DM.02G019570, Soltu.DM.10G002080, Soltu.DM.04G026300, Soltu.DM.03G021750, Soltu.DM.01G037090, Soltu.DM.03G025950, Soltu.DM.07G018590, Soltu.DM.01G004780, Soltu.DM.01G043680, Soltu.DM.01G042220, Soltu.DM.02G020560, Soltu.DM.09G018320,
Soltu.DM.06G019130, Soltu.DM.03G008510, Soltu.DM.01G024440, Soltu.DM.11G011700, Soltu.DM.03G001360, Soltu.DM.01G005680, Soltu.DM.03G018050, Soltu.DM.06G018060, Soltu.DM.02G030250, Soltu.DM.02G015970, Soltu.DM.07G025050, Soltu.DM.07G025030, Soltu.DM.09G012800, Soltu.DM.09G024850, Soltu.DM.04G009390, Soltu.DM.03G001590, Soltu.DM.01G046070, Soltu.DM.05G003690, Soltu.DM.01G037300, Soltu.DM.12G005040, Soltu.DM.03G001400, Soltu.DM.08G023180, Soltu.DM.03G003170, Soltu.DM.07G028590, Soltu.DM.12G013080,
Soltu.DM.10G015740, Soltu.DM.09G001890, Soltu.DM.01G005660, Soltu.DM.04G027950, Soltu.DM.03G009170, PGSC0003DMG400043403, Soltu.DM.03G026790, Soltu.DM.03G014810, Soltu.DM.04G006780, Soltu.DM.12G010770, Soltu.DM.04G034670, Soltu.DM.11G003680, Soltu.DM.08G015880, Soltu.DM.11G024680, Soltu.DM.02G026890, Soltu.DM.04G038140, Soltu.DM.05G012760, Soltu.DM.10G006110, Soltu.DM.07G002280, Soltu.DM.06G027190, Soltu.DM.04G027800, Soltu.DM.07G025070, Soltu.DM.04G002250, Soltu.DM.09G031810, Soltu.DM.02G026790,
Soltu.DM.11G002580, Soltu.DM.06G024930, Soltu.DM.07G002080, Sotub02g018980, PGSC0003DMG400020894, Soltu.DM.01G041480, Soltu.DM.10G000360, Soltu.DM.01G019090, Soltu.DM.04G004540, Soltu.DM.12G012690, Soltu.DM.08G002610, Soltu.DM.05G003590, Soltu.DM.09G017030, Soltu.DM.09G029240, Soltu.DM.12G001160, Soltu.DM.06G011140, Soltu.DM.05G003580, Soltu.DM.01G037610, Soltu.DM.12G025070, PGSC0003DMG400005532, Sotub12g008650, Soltu.DM.10G027030, Soltu.DM.06G017910, Soltu.DM.10G005350, Soltu.DM.10G022040,
Soltu.DM.06G000700, Soltu.DM.02G019100, Soltu.DM.03G037850, Soltu.DM.04G032040, Soltu.DM.04G031510, Soltu.DM.03G011810, Soltu.DM.12G002020, Soltu.DM.08G012860, Soltu.DM.07G027730, Soltu.DM.01G006390, Soltu.DM.09G000810, Soltu.DM.04G010380, Soltu.DM.03G020330, Soltu.DM.04G002270, Soltu.DM.05G009470, Soltu.DM.03G013610, Soltu.DM.02G022250, Soltu.DM.06G033520, Soltu.DM.01G005670, Soltu.DM.02G019650, Soltu.DM.05G019200, Soltu.DM.02G004090, Soltu.DM.02G014860, Soltu.DM.01G042970, Soltu.DM.10G022770,
Sotub09g016470, Soltu.DM.06G022340, Soltu.DM.03G008430, Soltu.DM.08G020630, Soltu.DM.10G002070, Sotub04g008760, Soltu.DM.05G009390, Soltu.DM.09G028480, Soltu.DM.06G001410, LOC107059104, Soltu.DM.12G026410, Soltu.DM.06G017870, Soltu.DM.11G026060, Soltu.DM.02G021110, Soltu.DM.04G031090, Soltu.DM.07G012750, Soltu.DM.03G016170, Soltu.DM.03G028290, Soltu.DM.04G008760, Soltu.DM.10G003160, Soltu.DM.11G008100, Soltu.DM.03G000340, Soltu.DM.10G026690, Soltu.DM.11G017110, Soltu.DM.07G001680,
Soltu.DM.03G016650, Soltu.DM.11G023800, Soltu.DM.06G001420, Soltu.DM.07G005240, Soltu.DM.06G018070, Soltu.DM.12G028970, Soltu.DM.02G030500, Soltu.DM.04G037700, Soltu.DM.05G008400, Soltu.DM.02G007230, Soltu.DM.02G034090, Soltu.DM.01G041510, Soltu.DM.09G004460, Soltu.DM.10G016540, Soltu.DM.01G028120, Soltu.DM.02G019120, Soltu.DM.05G006350, Soltu.DM.05G003450, Soltu.DM.10G009630, Soltu.DM.04G000500, Soltu.DM.04G029600, Soltu.DM.06G002410, Soltu.DM.01G022000, Soltu.DM.09G000430, Soltu.DM.08G020960,
Sotub03g012560, Soltu.DM.01G019500, Soltu.DM.03G005050, Soltu.DM.10G006860, Soltu.DM.02G022540, Soltu.DM.10G022340, Soltu.DM.03G032730, Soltu.DM.03G023100, Soltu.DM.08G014540, Soltu.DM.05G006290, Soltu.DM.04G020180, Soltu.DM.04G010480, Soltu.DM.08G006040, Soltu.DM.12G007970, Soltu.DM.12G029800, Soltu.DM.02G025480, Soltu.DM.03G022970, Soltu.DM.03G011690, Soltu.DM.02G019610, Soltu.DM.10G009600, Soltu.DM.06G030060, Soltu.DM.03G033560, Soltu.DM.06G000200, Soltu.DM.07G026500, Soltu.DM.01G030020,
PGSC0003DMG400004553, Soltu.DM.07G024290, PGSC0003DMG400034531, Soltu.DM.08G029910, Soltu.DM.03G017970, Soltu.DM.07G021660, Soltu.DM.04G009640, Soltu.DM.02G018140, Soltu.DM.10G019460, Soltu.DM.07G021210, Soltu.DM.03G002730, Soltu.DM.06G017930, Sotub04g018570, Soltu.DM.11G025980, Soltu.DM.05G003880, Soltu.DM.09G021290, Soltu.DM.07G022430, Soltu.DM.04G013740, Soltu.DM.03G025710, PGSC0003DMG400002602, Soltu.DM.10G026810, Soltu.DM.07G000960, Sotub03g035240, Soltu.DM.04G032050, Soltu.DM.11G012170,
Soltu.DM.01G037020, Soltu.DM.10G018270, Soltu.DM.06G014700, Soltu.DM.09G031500, Soltu.DM.05G015520, Soltu.DM.08G020730, Soltu.DM.01G010010, Soltu.DM.01G004860, Soltu.DM.01G034660, Soltu.DM.05G011520, Soltu.DM.06G027650, Soltu.DM.06G014590, Soltu.DM.09G010080, Soltu.DM.04G023990, Soltu.DM.05G004930, Soltu.DM.04G029410, Soltu.DM.09G005070, Soltu.DM.03G023130, Soltu.DM.04G033450, Soltu.DM.07G020260, Soltu.DM.11G011760, Soltu.DM.02G008250, Soltu.DM.04G032030, Soltu.DM.05G010130, Soltu.DM.05G009330,
Soltu.DM.01G000740, Soltu.DM.03G004240, Soltu.DM.02G029350, Soltu.DM.06G020210, Soltu.DM.10G014580, Soltu.DM.02G034480, Soltu.DM.04G024810, Soltu.DM.12G005500, Soltu.DM.09G001730, Soltu.DM.04G029450, Soltu.DM.01G036120, Soltu.DM.10G018650, Soltu.DM.01G003510, Soltu.DM.10G013160, Soltu.DM.09G009220, Sotub02g024620, Soltu.DM.10G006290, Soltu.DM.02G019170, Soltu.DM.09G007720, Sotub06g019050, PGSC0003DMG400019039, Soltu.DM.10G022760, Soltu.DM.08G020490, Soltu.DM.S001790, Soltu.DM.11G005100,
Soltu.DM.02G033380, Soltu.DM.06G019910, Soltu.DM.10G012540, Soltu.DM.01G001650, Soltu.DM.11G015250, Soltu.DM.08G023690, Soltu.DM.02G014940, Soltu.DM.04G035120, Soltu.DM.01G022550, Soltu.DM.01G037460, Soltu.DM.04G034650, Soltu.DM.07G011680, Soltu.DM.08G027940, Soltu.DM.09G029750, Soltu.DM.06G017940, Soltu.DM.11G008400, Soltu.DM.03G028160, Soltu.DM.07G026940, Soltu.DM.11G017130, Soltu.DM.04G001300, Soltu.DM.02G002560, Soltu.DM.02G012990, Soltu.DM.04G037840, Soltu.DM.11G007610, Soltu.DM.02G019090,
Soltu.DM.11G009490, Soltu.DM.07G011570, Soltu.DM.02G028730, Soltu.DM.01G044900, Soltu.DM.03G031350, Soltu.DM.11G007990, Soltu.DM.08G020710, Soltu.DM.01G038310, Soltu.DM.01G049590, Soltu.DM.01G004690, Soltu.DM.04G031830, Soltu.DM.12G022690, Soltu.DM.02G007840, Soltu.DM.07G000970, Soltu.DM.05G021530, Soltu.DM.01G002090, Soltu.DM.02G028200, Soltu.DM.02G008210, Soltu.DM.09G010980, Soltu.DM.03G015660, Soltu.DM.05G020810, Soltu.DM.04G009870, Soltu.DM.05G002880, PGSC0003DMG400025596, Soltu.DM.02G005220,
Soltu.DM.07G010140, Soltu.DM.06G017860, Soltu.DM.11G021470, Soltu.DM.04G009030, Soltu.DM.09G006180, Soltu.DM.11G026010, Soltu.DM.12G027760, Soltu.DM.03G001190, Soltu.DM.11G014340, Soltu.DM.05G025600, Soltu.DM.05G022320, Soltu.DM.03G029830, Soltu.DM.02G015740, Soltu.DM.01G005060, PGSC0003DMG400027822, Soltu.DM.03G023940, Soltu.DM.12G024990, Soltu.DM.02G032220, Soltu.DM.02G008010, Soltu.DM.06G024430, Soltu.DM.09G022590, Soltu.DM.08G022500, Soltu.DM.08G014360, Soltu.DM.02G030700, Soltu.DM.03G029780,
Soltu.DM.02G021050, Soltu.DM.05G004760, Soltu.DM.04G032060, Soltu.DM.04G018200, Soltu.DM.12G011940, Sotub03g006980, Soltu.DM.03G036990, Soltu.DM.11G010980, Soltu.DM.03G033670, Soltu.DM.08G016040, Soltu.DM.05G023870, Soltu.DM.08G003960, Soltu.DM.02G015950, Soltu.DM.06G011560, Soltu.DM.08G019720, Soltu.DM.02G019550, Soltu.DM.06G021720, Soltu.DM.12G026670, PGSC0003DMG400019415, Soltu.DM.08G018620, Soltu.DM.03G008650, Soltu.DM.07G023290, Soltu.DM.07G004680, Soltu.DM.01G004970, Soltu.DM.09G001580,
Soltu.DM.01G015430, Soltu.DM.06G024840, Soltu.DM.08G018610, Soltu.DM.01G049810, Soltu.DM.02G011150, Soltu.DM.05G001820, Soltu.DM.01G023470, Soltu.DM.03G036210, Soltu.DM.07G026950, Soltu.DM.10G015380, Sotub06g019030, Soltu.DM.12G000160, Soltu.DM.10G024910, Soltu.DM.01G043110, Soltu.DM.04G018940, Soltu.DM.10G023930, Soltu.DM.03G029840, Soltu.DM.09G022580, Soltu.DM.09G000840, Soltu.DM.03G016310, Soltu.DM.10G000450, Soltu.DM.07G013420, Soltu.DM.01G042710, Soltu.DM.06G019610, Soltu.DM.03G033980,
Soltu.DM.04G029340, Soltu.DM.04G025590, Soltu.DM.04G013770, Soltu.DM.12G004370, Soltu.DM.02G021070, Soltu.DM.07G010920, Soltu.DM.12G019760, Soltu.DM.08G017380, Sotub03g006440, Soltu.DM.08G022320, Soltu.DM.09G025180, Soltu.DM.10G013070, Soltu.DM.07G028520, Soltu.DM.06G024920, Soltu.DM.02G005430, Soltu.DM.09G029050, Soltu.DM.10G021830, Soltu.DM.11G012160, Soltu.DM.03G034660, Soltu.DM.10G021920, Soltu.DM.08G018470, Soltu.DM.07G015590, PGSC0003DMG400010939, Soltu.DM.07G021540, Sotub06g005470,
Soltu.DM.07G005590, Sotub10g010300, Soltu.DM.01G002130, Soltu.DM.07G015620, Soltu.DM.05G023040, Soltu.DM.09G010880, Soltu.DM.05G019010, Soltu.DM.09G000870, Soltu.DM.09G026830, Soltu.DM.03G019930, Soltu.DM.02G029320, Soltu.DM.11G008450, Soltu.DM.04G032910, Soltu.DM.06G019730, Soltu.DM.12G011910, Soltu.DM.02G018520, Soltu.DM.10G029620, Soltu.DM.09G005890, Soltu.DM.03G035460, Soltu.DM.03G002350, Soltu.DM.07G005380, Soltu.DM.02G019240, Soltu.DM.08G018490, Soltu.DM.01G003490, Soltu.DM.08G002580,
Soltu.DM.12G005730, Soltu.DM.06G027590, Soltu.DM.01G004820, Soltu.DM.06G003570, Soltu.DM.09G002120, Soltu.DM.10G022910, Soltu.DM.09G008330, Soltu.DM.11G012140, Soltu.DM.08G006210, Soltu.DM.09G010450, Soltu.DM.06G013310, Soltu.DM.11G016310, Soltu.DM.08G002500, Soltu.DM.08G004760, Soltu.DM.02G007860, Soltu.DM.08G018330, Soltu.DM.10G013090, Soltu.DM.02G013980, Soltu.DM.04G018300, Soltu.DM.03G026240, Soltu.DM.04G023360, Soltu.DM.12G001960, Soltu.DM.08G011310, Soltu.DM.01G035510, Soltu.DM.02G028740,
Soltu.DM.06G004610, Soltu.DM.12G018730, Soltu.DM.08G023130, Soltu.DM.08G021790, Soltu.DM.03G005000, Soltu.DM.08G026270, Soltu.DM.01G041460, Soltu.DM.07G016410, Soltu.DM.09G024240, Soltu.DM.05G009340, Soltu.DM.06G026930, Soltu.DM.08G018670, Soltu.DM.07G012460, Soltu.DM.03G013590, Soltu.DM.06G024330, Soltu.DM.08G004560, Sotub10g024620, Soltu.DM.05G006140, Soltu.DM.07G004560, Soltu.DM.07G010160, Soltu.DM.06G031000, Soltu.DM.01G004930, Soltu.DM.04G009110, Soltu.DM.10G013650, Soltu.DM.06G006070,
Soltu.DM.04G009490, Soltu.DM.12G004540, Soltu.DM.06G017890, Soltu.DM.04G024310, Soltu.DM.05G000960, Soltu.DM.01G047420, Soltu.DM.12G026240, Soltu.DM.06G017850, PGSC0003DMG400030581, Soltu.DM.01G046060, Soltu.DM.10G029010, Soltu.DM.07G022020, Soltu.DM.12G002160, Soltu.DM.08G028670, Soltu.DM.06G034570, Soltu.DM.01G036660, Soltu.DM.06G022480, Soltu.DM.04G009370, Soltu.DM.11G020010, Sotub12g017300, Soltu.DM.05G008160, Sotub07g026590, Sotub11g017420, Soltu.DM.07G001220, Soltu.DM.04G022840,
Soltu.DM.09G007800, Soltu.DM.01G000060, Soltu.DM.10G018490, Soltu.DM.07G000020, Soltu.DM.11G022880, Soltu.DM.02G024700, Soltu.DM.01G004740, Soltu.DM.02G015020, Soltu.DM.02G001170, Soltu.DM.02G003320, Soltu.DM.04G020270, Soltu.DM.01G003430, Soltu.DM.03G033650, Soltu.DM.07G014510, Soltu.DM.07G001130, Soltu.DM.03G023120, Soltu.DM.08G006240, Soltu.DM.09G018390, Soltu.DM.08G023460, Soltu.DM.09G023210, Soltu.DM.04G002640, Soltu.DM.12G005370, Soltu.DM.11G008380, Soltu.DM.10G009560, Soltu.DM.02G014900,
Soltu.DM.11G022850, Soltu.DM.03G024600, Soltu.DM.03G001910, Soltu.DM.05G000950, Soltu.DM.05G009520, Soltu.DM.04G004090, Soltu.DM.04G030590, Soltu.DM.06G025730, Soltu.DM.09G005680, Soltu.DM.01G029760, Soltu.DM.07G012050, Soltu.DM.05G003790, Soltu.DM.12G030180, Soltu.DM.08G015320, Soltu.DM.04G024220, Soltu.DM.03G010670, Soltu.DM.02G028370, Soltu.DM.08G020470, Soltu.DM.09G004690, Soltu.DM.10G017380, Soltu.DM.07G021600, Soltu.DM.04G002710, Soltu.DM.06G010140, Soltu.DM.01G030520, Soltu.DM.09G008970,
Soltu.DM.02G017920, Soltu.DM.09G026120, Soltu.DM.05G003560, Soltu.DM.02G026470, Soltu.DM.05G004640, Soltu.DM.02G015030, Soltu.DM.05G006240, Soltu.DM.07G004640, Soltu.DM.04G016750, Soltu.DM.11G022670, Sotub03g023580, Soltu.DM.12G007420, Soltu.DM.09G028140, Soltu.DM.06G019950, Soltu.DM.02G017590, Soltu.DM.05G009360, Soltu.DM.02G011210, Soltu.DM.10G025710, Sotub03g023550, Soltu.DM.04G035760, Soltu.DM.05G022610, Soltu.DM.03G009780, Soltu.DM.11G018660, Soltu.DM.12G006540, Soltu.DM.01G042360,
Soltu.DM.02G021090, Soltu.DM.04G004650, Soltu.DM.03G001350, Soltu.DM.03G028020, Soltu.DM.04G029510, Soltu.DM.03G012000, Soltu.DM.09G009260, Soltu.DM.11G012340, Soltu.DM.07G026650, Soltu.DM.08G018460, Soltu.DM.04G008430, Soltu.DM.01G023180, Soltu.DM.02G032120, Soltu.DM.01G047940, Soltu.DM.12G003680, Soltu.DM.04G013720, Soltu.DM.03G025180, Soltu.DM.07G001670, Soltu.DM.07G022100, Soltu.DM.04G019530, Soltu.DM.09G028400, Soltu.DM.02G007830, Soltu.DM.04G028700, Soltu.DM.10G013140, Soltu.DM.12G025740,
Soltu.DM.12G019640, Soltu.DM.12G004610, Soltu.DM.12G018030, Soltu.DM.06G033190, Soltu.DM.02G015580, Soltu.DM.02G002430, Soltu.DM.06G029010, Soltu.DM.12G026420, Sotub01g011870, Soltu.DM.10G024780, Soltu.DM.08G002530, Soltu.DM.12G022720, Soltu.DM.03G011380, Soltu.DM.08G029310, LOC107059301, Soltu.DM.08G004300, Soltu.DM.08G014570, Soltu.DM.05G006660, Soltu.DM.02G017560, Soltu.DM.04G009940, Soltu.DM.09G004470, Soltu.DM.09G026810, Soltu.DM.11G020310, Soltu.DM.11G007790, Soltu.DM.04G033640,
Soltu.DM.12G025970, Soltu.DM.07G025310, Soltu.DM.08G003980, Soltu.DM.08G014530, Soltu.DM.03G003340, Soltu.DM.03G002520, Soltu.DM.01G004900, Soltu.DM.07G018750, Soltu.DM.01G029510, Soltu.DM.11G016350, Soltu.DM.01G005550, Soltu.DM.06G021070, Soltu.DM.01G037860, Soltu.DM.01G019750, Soltu.DM.09G014180, Soltu.DM.09G025640, Soltu.DM.06G005040, Soltu.DM.09G012910, Soltu.DM.03G002150, Soltu.DM.09G031640, Soltu.DM.07G028510, Soltu.DM.04G027350, Soltu.DM.10G001970, Soltu.DM.06G009430, Soltu.DM.04G004040,
Soltu.DM.12G008730, Soltu.DM.06G024260, Soltu.DM.11G024940, Soltu.DM.07G015930, Soltu.DM.03G005610, Soltu.DM.04G001270, Soltu.DM.11G016810, Soltu.DM.04G033170, Soltu.DM.05G003550, Soltu.DM.05G003780, Soltu.DM.08G012010, Soltu.DM.02G019250, Soltu.DM.09G024220, Soltu.DM.02G005280, Soltu.DM.01G000100, Soltu.DM.12G025460, Soltu.DM.02G031410, Sotub02g024590, Soltu.DM.11G012150, Sotub09g018810, Soltu.DM.07G025020, Soltu.DM.02G023620, Soltu.DM.04G037030, Soltu.DM.06G016960, Soltu.DM.05G013970,
Soltu.DM.01G051440, Soltu.DM.01G032810, Soltu.DM.10G026120, Soltu.DM.02G015480, PGSC0003DMG400011509, Soltu.DM.04G009560, Soltu.DM.02G021130, Soltu.DM.01G040860, Soltu.DM.02G015010, Soltu.DM.06G002810, Soltu.DM.10G000870, Soltu.DM.01G045490, Soltu.DM.06G011350, Soltu.DM.08G012460, Soltu.DM.03G009770, Sotub02g024730, Soltu.DM.09G004480, Soltu.DM.07G017180, Soltu.DM.10G009610, Soltu.DM.02G030720, Soltu.DM.08G021970, Soltu.DM.07G018560, Soltu.DM.07G028620, Soltu.DM.12G021650, Soltu.DM.09G010100,
Soltu.DM.01G046170, PGSC0003DMG400030118, Soltu.DM.09G025570, Soltu.DM.07G020980, Soltu.DM.01G044200, Soltu.DM.05G006890, Soltu.DM.02G032270, Soltu.DM.12G024700, Soltu.DM.10G026640, Soltu.DM.01G004790, Soltu.DM.05G025250, Soltu.DM.07G006380, Soltu.DM.07G025920, Soltu.DM.05G017710, Soltu.DM.03G014660, PGSC0003DMG400038191, Soltu.DM.05G003960, Soltu.DM.08G013420, Soltu.DM.08G029960, Soltu.DM.09G001860, Soltu.DM.02G008870, Soltu.DM.09G009290, Sotub12g017280, Sotub09g013810, Soltu.DM.02G028720,
Soltu.DM.03G016430, Soltu.DM.05G025620, Soltu.DM.05G003610, Soltu.DM.12G028330, Soltu.DM.01G023530, Soltu.DM.12G005570, Soltu.DM.01G011140, Soltu.DM.05G009130, Soltu.DM.01G004830, Soltu.DM.10G006710, Soltu.DM.02G007100, Soltu.DM.03G037630, Sotub03g031760, Soltu.DM.10G023810, Soltu.DM.09G009180, Soltu.DM.09G005600, Soltu.DM.04G031990, Soltu.DM.11G018650, Soltu.DM.06G003250, Soltu.DM.01G007770, Soltu.DM.07G001890, Soltu.DM.10G018260, Soltu.DM.09G006540, Soltu.DM.04G032100, Soltu.DM.03G001460,
Soltu.DM.08G021780, Soltu.DM.01G002110, Soltu.DM.08G002650, Soltu.DM.06G017840, Soltu.DM.03G032760, Soltu.DM.05G009380, Soltu.DM.06G015680, Soltu.DM.11G018960, Soltu.DM.03G014740, Soltu.DM.01G003440, Soltu.DM.06G019840, LOC102588319, Soltu.DM.10G019560, Soltu.DM.08G023020, Soltu.DM.06G020090, Soltu.DM.03G018980, Soltu.DM.03G028660, Soltu.DM.12G009010, Soltu.DM.03G022650, Soltu.DM.10G024660, Soltu.DM.02G018590, Soltu.DM.04G031750, Soltu.DM.01G042280, Soltu.DM.09G003780, Soltu.DM.11G002920,
Soltu.DM.01G013940, Soltu.DM.06G011150, Soltu.DM.11G018090, Soltu.DM.01G049310, Soltu.DM.09G004530, Soltu.DM.04G027680, Soltu.DM.03G019540, Soltu.DM.05G003410, Soltu.DM.11G017970, Soltu.DM.06G029460, Soltu.DM.06G025690, Soltu.DM.10G017360, Soltu.DM.05G023230, Soltu.DM.07G027320, Soltu.DM.02G012740, PGSC0003DMG400024148, Soltu.DM.04G029530, Soltu.DM.06G018080, Soltu.DM.10G018530, Soltu.DM.08G021800, Soltu.DM.05G003770, Soltu.DM.05G009410, Soltu.DM.10G002220, Soltu.DM.06G026940, Soltu.DM.02G014810,
Soltu.DM.05G002190, Soltu.DM.03G023460, Soltu.DM.02G001680, Soltu.DM.05G007910, Soltu.DM.12G015460, Soltu.DM.11G024740, Soltu.DM.11G009970, Soltu.DM.10G024060, Soltu.DM.12G026450, Soltu.DM.04G032080, Soltu.DM.06G000210, Soltu.DM.07G022420, Soltu.DM.09G001710, Soltu.DM.05G014720, Soltu.DM.05G003490, Soltu.DM.07G024780, Soltu.DM.03G003710, Soltu.DM.07G001690, PGSC0003DMG400020898, Soltu.DM.06G013240, Soltu.DM.11G003500, Soltu.DM.08G028720, Soltu.DM.03G001720, Soltu.DM.01G038590, Soltu.DM.12G025960,
Soltu.DM.07G027340, Soltu.DM.04G014290, Soltu.DM.07G021250, Soltu.DM.04G037710, Soltu.DM.02G020600, Soltu.DM.01G049370, Soltu.DM.05G001850, Soltu.DM.09G000260, Soltu.DM.12G022710, Soltu.DM.09G023340, Soltu.DM.05G003740, Soltu.DM.11G021480, PGSC0003DMG400029581, Soltu.DM.09G018010, Soltu.DM.04G022970, Soltu.DM.02G027120, Soltu.DM.03G027360, Soltu.DM.09G001590, Soltu.DM.08G014550, Soltu.DM.11G010320, Soltu.DM.12G026470, Soltu.DM.04G003270, Soltu.DM.02G014720, Soltu.DM.03G011610, Soltu.DM.06G002800,
Soltu.DM.08G011840, Soltu.DM.10G023020, Soltu.DM.05G003470, Soltu.DM.04G020160, Soltu.DM.04G035830, Soltu.DM.05G003720, Soltu.DM.08G029260, Soltu.DM.02G029720, Soltu.DM.08G014300, Soltu.DM.07G011920, Soltu.DM.12G020610, Soltu.DM.12G016440, Soltu.DM.04G029540, Soltu.DM.04G029330, Soltu.DM.11G000920, Soltu.DM.07G018660, Soltu.DM.02G033170, Soltu.DM.05G024440, Sotub02g023110, Soltu.DM.05G011100, Soltu.DM.01G035580, Soltu.DM.05G003530, Soltu.DM.01G051120, Soltu.DM.12G022680, Soltu.DM.11G001180,
Soltu.DM.05G027280, Sotub04g022670, Soltu.DM.02G001690, Soltu.DM.02G015840, Soltu.DM.12G023700, Soltu.DM.08G003490, Soltu.DM.10G028320, Soltu.DM.06G014720, Soltu.DM.01G009410, Sotub02g023240, Soltu.DM.07G005310, Soltu.DM.06G026340, Soltu.DM.09G018950, Soltu.DM.01G051870, Soltu.DM.09G001130, Soltu.DM.01G044310, Soltu.DM.05G015530, Soltu.DM.09G025630, Soltu.DM.04G016660, Soltu.DM.07G003410, Soltu.DM.07G000580, Soltu.DM.02G007610, Soltu.DM.07G004620, Soltu.DM.06G030430, Soltu.DM.08G011810,
Soltu.DM.10G018500, Soltu.DM.01G017690, Soltu.DM.08G021060, Soltu.DM.03G025070, Soltu.DM.03G036570, Soltu.DM.01G035990, LOC102603260, Soltu.DM.07G023770, Soltu.DM.03G036390, Soltu.DM.04G008450, Soltu.DM.03G010810, Soltu.DM.02G010550, Soltu.DM.02G015220, Soltu.DM.01G051950, Soltu.DM.05G022410, PGSC0003DMG400019722, Soltu.DM.12G022250, Soltu.DM.06G006060, Soltu.DM.12G018710, Soltu.DM.04G010490, Soltu.DM.01G031860, Soltu.DM.08G021350, Soltu.DM.07G013520, Soltu.DM.04G026080, Soltu.DM.12G021890,
Soltu.DM.01G041520, Soltu.DM.07G004540, Soltu.DM.03G031710, Soltu.DM.05G008340, Soltu.DM.02G029270, Soltu.DM.07G022290, Soltu.DM.12G004500, Soltu.DM.10G007840, Soltu.DM.02G014930, Soltu.DM.07G016280, Soltu.DM.09G023750, Soltu.DM.09G007660, Soltu.DM.04G008420, Soltu.DM.08G027110, Soltu.DM.09G010700, Soltu.DM.02G011780, Soltu.DM.05G013230, Soltu.DM.05G003730, Soltu.DM.02G000280, Soltu.DM.03G029730, Soltu.DM.12G022260, Soltu.DM.11G001030, Soltu.DM.04G036200, Soltu.DM.07G021270, Soltu.DM.03G001030,
Sotub01g021450, Soltu.DM.02G010450, Soltu.DM.01G022300, Soltu.DM.08G020480, Soltu.DM.10G023210, Soltu.DM.03G015760, Soltu.DM.12G002550, Soltu.DM.12G001700, Soltu.DM.12G008850, Soltu.DM.07G018570, Soltu.DM.02G021100, Soltu.DM.07G006230, PGSC0003DMG400010941, Soltu.DM.04G009500, Soltu.DM.01G042460, Soltu.DM.10G015710, Soltu.DM.06G010880, Soltu.DM.07G016020, Soltu.DM.01G030930, Soltu.DM.12G026440, Soltu.DM.12G011880, Soltu.DM.03G032010, Soltu.DM.09G006820, Soltu.DM.09G007400, Soltu.DM.04G034320,
Soltu.DM.01G004940, Soltu.DM.06G018410, Soltu.DM.10G030280, Soltu.DM.02G033100, Soltu.DM.04G025270, Soltu.DM.05G025420, Soltu.DM.01G002530, Soltu.DM.09G022100, Soltu.DM.03G022680, Soltu.DM.03G027300, Soltu.DM.06G028700, Soltu.DM.06G007810, Soltu.DM.12G003690, Soltu.DM.10G028310, Soltu.DM.10G013120, Soltu.DM.02G001220, Soltu.DM.01G035670, Soltu.DM.11G023520, Sotub01g007010, Soltu.DM.02G011420, Soltu.DM.04G033340, Soltu.DM.03G020270, Soltu.DM.05G008970, Soltu.DM.06G000710, Soltu.DM.03G007830,
Soltu.DM.10G013190, Soltu.DM.05G003640, Soltu.DM.07G021300, Soltu.DM.07G002390, Soltu.DM.05G003480, Soltu.DM.05G009460, Soltu.DM.05G009490, Soltu.DM.07G000270, Soltu.DM.11G026340, Soltu.DM.02G019190, Soltu.DM.01G035290, Soltu.DM.04G031690, Soltu.DM.07G025060, Sotub02g018160, Soltu.DM.10G010300, Soltu.DM.01G005080, Soltu.DM.01G037850, Soltu.DM.03G001710, Soltu.DM.10G018250, Soltu.DM.09G008340, Soltu.DM.10G000710, Soltu.DM.03G021330, Soltu.DM.11G005020, Soltu.DM.12G015420, Soltu.DM.06G009380,
Soltu.DM.02G019660, Soltu.DM.12G016630, Soltu.DM.04G037470, Soltu.DM.08G014810, Soltu.DM.06G019190, Soltu.DM.11G016260, Soltu.DM.02G015670, Soltu.DM.02G015750, Soltu.DM.02G022440, Soltu.DM.06G013300, Soltu.DM.09G020280, Soltu.DM.03G017120, Soltu.DM.11G011370, Soltu.DM.05G023210, Soltu.DM.05G003650, Soltu.DM.07G018680, Soltu.DM.02G027890, Soltu.DM.07G003140, Soltu.DM.07G000250, Soltu.DM.11G010830, Soltu.DM.04G029590, Soltu.DM.02G032780, Soltu.DM.09G008980, Soltu.DM.12G004690, Soltu.DM.07G021290,
Soltu.DM.05G018350, Soltu.DM.10G020980, Soltu.DM.03G037530, Soltu.DM.04G038100, Soltu.DM.07G021200, Soltu.DM.03G001540, Soltu.DM.10G029710, Soltu.DM.11G007650, Soltu.DM.04G026520, Soltu.DM.11G001100, Soltu.DM.03G025610, Soltu.DM.05G003400, Soltu.DM.01G000350, Soltu.DM.12G009640, Soltu.DM.05G016000, Soltu.DM.02G019150, Soltu.DM.06G019220, Soltu.DM.03G000170, Soltu.DM.10G025930, Soltu.DM.08G022990, Soltu.DM.04G013390, Soltu.DM.08G004480, Soltu.DM.10G004850, Soltu.DM.09G016790, Soltu.DM.10G022620,
Soltu.DM.02G023840, Soltu.DM.09G024820, Soltu.DM.06G017920, Soltu.DM.07G005630, Soltu.DM.10G016480, Soltu.DM.06G031910, Soltu.DM.07G018610, Soltu.DM.01G037890, Soltu.DM.04G021230, Soltu.DM.12G028820, Soltu.DM.05G019250, Soltu.DM.02G029910, Soltu.DM.07G021530, Sotub06g024830, Soltu.DM.02G030050, Soltu.DM.02G011110, Soltu.DM.06G011900, Soltu.DM.08G020740, Soltu.DM.12G006370, Soltu.DM.03G005580, Soltu.DM.02G008110, Soltu.DM.06G003450, Soltu.DM.06G019110, Soltu.DM.04G029480, Soltu.DM.06G010870,
Soltu.DM.10G013100, PGSC0003DMG400020190, Soltu.DM.02G003050, Soltu.DM.05G003540, Soltu.DM.10G026250, Soltu.DM.01G008980, Soltu.DM.10G019470, Soltu.DM.05G021590, Soltu.DM.02G014950, Soltu.DM.09G001870, Soltu.DM.01G003480, Soltu.DM.10G021930, Soltu.DM.07G017210, Soltu.DM.01G031880, Soltu.DM.06G034220, LOC107061290, Soltu.DM.07G016040, Soltu.DM.07G025000, Soltu.DM.04G029490, Soltu.DM.07G001040, Soltu.DM.02G007940, Soltu.DM.07G025120, Soltu.DM.07G021820, Soltu.DM.12G002000, Soltu.DM.10G030360,
Soltu.DM.10G004950, Soltu.DM.10G025430, Soltu.DM.02G015770, Soltu.DM.02G019690, Soltu.DM.11G024820, Soltu.DM.12G001970, Soltu.DM.06G011830, Soltu.DM.06G004140, Soltu.DM.10G006930, Soltu.DM.09G001600, Soltu.DM.01G005900, Soltu.DM.02G015560, Soltu.DM.02G023350, Soltu.DM.12G011930, Soltu.DM.03G021060, Soltu.DM.02G029220, Soltu.DM.11G015270, Soltu.DM.07G000510, Soltu.DM.03G019290, Soltu.DM.01G003670, Soltu.DM.02G034640, Soltu.DM.03G031870, Soltu.DM.02G007930, Soltu.DM.01G003500, Soltu.DM.02G007960,
Soltu.DM.10G016300, Soltu.DM.02G026780, Soltu.DM.07G006920, Soltu.DM.07G023160, Soltu.DM.11G009590, Soltu.DM.03G001740, Soltu.DM.03G021730, Soltu.DM.05G019220, Soltu.DM.07G017190, Soltu.DM.01G026130, Soltu.DM.05G027080, Soltu.DM.07G028580, Soltu.DM.02G015550, Soltu.DM.06G032910, Sotub02g024600, Soltu.DM.11G017870, Soltu.DM.09G025220, Soltu.DM.05G003510, Soltu.DM.06G033870, Soltu.DM.07G027500, Soltu.DM.06G003480, Soltu.DM.08G025900, Soltu.DM.07G001880, Soltu.DM.04G024250, Soltu.DM.08G021430,
Soltu.DM.03G001640, Soltu.DM.02G002890, Soltu.DM.04G013730, Soltu.DM.04G007500, Soltu.DM.02G027100, Soltu.DM.06G022440, Sotub03g020700, Soltu.DM.12G024510, Soltu.DM.09G004230, Soltu.DM.11G002890, Soltu.DM.10G006960, Soltu.DM.04G018750, Soltu.DM.02G020990, Soltu.DM.11G007950, Soltu.DM.11G021060, Soltu.DM.07G019300, Soltu.DM.04G029400, Soltu.DM.04G031740, Soltu.DM.01G034030, Soltu.DM.09G006680, Soltu.DM.09G025440, Soltu.DM.02G028670, Soltu.DM.08G004490, Soltu.DM.06G029930, Soltu.DM.03G012410,
Soltu.DM.10G010880, Soltu.DM.11G009980, Soltu.DM.01G003470, Soltu.DM.05G009370, Sotub09g018930, Soltu.DM.S001780, Soltu.DM.06G017950, Soltu.DM.01G033690, Soltu.DM.04G029570, Soltu.DM.07G023200, Soltu.DM.07G000180, Soltu.DM.01G022390, Soltu.DM.04G027220, Soltu.DM.01G005070, Soltu.DM.08G021980, Soltu.DM.09G006670, Sotub09g018740, Soltu.DM.07G024090, Soltu.DM.07G019940, Soltu.DM.11G024520, Soltu.DM.03G011680, Soltu.DM.08G015390, Soltu.DM.09G011220, Soltu.DM.02G025250, Soltu.DM.11G006100,
Soltu.DM.09G025740, Soltu.DM.05G010490, Soltu.DM.01G004700, Soltu.DM.08G028900, Soltu.DM.03G002040, Soltu.DM.05G009420, Soltu.DM.07G022640, Soltu.DM.04G030110, Soltu.DM.01G009210, Soltu.DM.10G028270, Soltu.DM.07G020920, Soltu.DM.03G003760, Soltu.DM.04G002260, Soltu.DM.04G010650, Soltu.DM.02G019230

Identifier: 50.2.7
Parent bin: Enzyme classification > EC_2 transferases
